# ROPN1L
Organism: Homo sapiens
Evidence: text mining, prediction, high-throughput screens or automatic expansion of pathway diagrams; not curated as such by hand
Identifier: Q96C74
Protein name: Ropporin-1-like protein

Text-mined or predicted regulation:
Transcription factors without a cited paper, each regulates transcription of ROPN1L: CEBPA, CTCF, E2F1, E2F4, EGR1, ETS1, FOS, FOXA1, GATA2, GATA3, HNF4A, MITF, PRDM14, STAT1, TAL1, TFAP2C, ZNF263 [PAZAR, DoRothEA confidence D]; HOXA9 [ReMap, DoRothEA confidence D]